AGORA2 Roseburia faecis ERR2230155: Exchange/demand reaction
Organism: Roseburia faecis ERR2230155
127 reactions and 109 genes.

1. Demand for ATP, Cytosolic (DM_atp_c_)
   ATP + Water -> ADP + proton + hydrogenphosphate  (cytosol)
   MetaNetX MNXR892

2. DNA replication (dreplication)
   -> DNA replication  (cytosol)
   Genes: ERR2230155.contigs.RAST.CDS.2951 and ERR2230155.contigs.RAST.CDS.1935 and unknown gene and (ERR2230155.contigs.RAST.CDS.2070 or ERR2230155.contigs.RAST.CDS.470) and (ERR2230155.contigs.RAST.CDS.850 or ERR2230155.contigs.RAST.CDS.3065) and (ERR2230155.contigs.RAST.CDS.2256 or ERR2230155.contigs.RAST.CDS.3701) and ERR2230155.contigs.RAST.CDS.741 and ERR2230155.contigs.RAST.CDS.3705 and ERR2230155.contigs.RAST.CDS.2284 and unknown genes and (ERR2230155.contigs.RAST.CDS.2257 or ERR2230155.contigs.RAST.CDS.3702) and ERR2230155.contigs.RAST.CDS.2834 and ERR2230155.contigs.RAST.CDS.2359 and ERR2230155.contigs.RAST.CDS.2809 and ERR2230155.contigs.RAST.CDS.2120 and ERR2230155.contigs.RAST.CDS.1936 and (ERR2230155.contigs.RAST.CDS.597 or ERR2230155.contigs.RAST.CDS.2967) and unknown gene and ERR2230155.contigs.RAST.CDS.3390 and ERR2230155.contigs.RAST.CDS.2224 and ERR2230155.contigs.RAST.CDS.3706 and ERR2230155.contigs.RAST.CDS.936

3. Protein biosynthesis (pbiosynthesis)
   -> Protein biosynthesis  (cytosol)
   Genes: ERR2230155.contigs.RAST.CDS.1777 and ERR2230155.contigs.RAST.CDS.1863 and ERR2230155.contigs.RAST.CDS.585 and ERR2230155.contigs.RAST.CDS.849 and ERR2230155.contigs.RAST.CDS.3620 and ERR2230155.contigs.RAST.CDS.1787 and ERR2230155.contigs.RAST.CDS.1788 and ERR2230155.contigs.RAST.CDS.1783 and ERR2230155.contigs.RAST.CDS.1778 and ERR2230155.contigs.RAST.CDS.2353 and ERR2230155.contigs.RAST.CDS.2223 and ERR2230155.contigs.RAST.CDS.1033 and ERR2230155.contigs.RAST.CDS.1773 and ERR2230155.contigs.RAST.CDS.2279 and ERR2230155.contigs.RAST.CDS.3410 and unknown gene and ERR2230155.contigs.RAST.CDS.1781 and ERR2230155.contigs.RAST.CDS.1351 and ERR2230155.contigs.RAST.CDS.1828 and ERR2230155.contigs.RAST.CDS.2421 and ERR2230155.contigs.RAST.CDS.1762 and ERR2230155.contigs.RAST.CDS.587 and ERR2230155.contigs.RAST.CDS.1789 and ERR2230155.contigs.RAST.CDS.2064 and ERR2230155.contigs.RAST.CDS.1790 and ERR2230155.contigs.RAST.CDS.1782 and ERR2230155.contigs.RAST.CDS.1040 and ERR2230155.contigs.RAST.CDS.3417 and ERR2230155.contigs.RAST.CDS.2063 and ERR2230155.contigs.RAST.CDS.1940 and ERR2230155.contigs.RAST.CDS.1827 and ERR2230155.contigs.RAST.CDS.1775 and ERR2230155.contigs.RAST.CDS.1770 and ERR2230155.contigs.RAST.CDS.2128 and ERR2230155.contigs.RAST.CDS.1786 and ERR2230155.contigs.RAST.CDS.1760 and ERR2230155.contigs.RAST.CDS.3579 and ERR2230155.contigs.RAST.CDS.1800 and ERR2230155.contigs.RAST.CDS.2275 and ERR2230155.contigs.RAST.CDS.3211 and ERR2230155.contigs.RAST.CDS.1784 and ERR2230155.contigs.RAST.CDS.2704 and ERR2230155.contigs.RAST.CDS.1771 and ERR2230155.contigs.RAST.CDS.1785 and ERR2230155.contigs.RAST.CDS.1764 and (ERR2230155.contigs.RAST.CDS.3619 or ERR2230155.contigs.RAST.CDS.588) and ERR2230155.contigs.RAST.CDS.3707 and ERR2230155.contigs.RAST.CDS.1357 and ERR2230155.contigs.RAST.CDS.1832 and ERR2230155.contigs.RAST.CDS.2288 and ERR2230155.contigs.RAST.CDS.2544 and ERR2230155.contigs.RAST.CDS.1765 and ERR2230155.contigs.RAST.CDS.1895 and ERR2230155.contigs.RAST.CDS.1822 and ERR2230155.contigs.RAST.CDS.1776 and ERR2230155.contigs.RAST.CDS.1826 and ERR2230155.contigs.RAST.CDS.1763 and ERR2230155.contigs.RAST.CDS.3578 and ERR2230155.contigs.RAST.CDS.2914 and ERR2230155.contigs.RAST.CDS.1823 and ERR2230155.contigs.RAST.CDS.2949 and ERR2230155.contigs.RAST.CDS.3212 and ERR2230155.contigs.RAST.CDS.1780 and ERR2230155.contigs.RAST.CDS.3420 and ERR2230155.contigs.RAST.CDS.1029 and ERR2230155.contigs.RAST.CDS.3228 and ERR2230155.contigs.RAST.CDS.851 and ERR2230155.contigs.RAST.CDS.1772 and ERR2230155.contigs.RAST.CDS.1779 and ERR2230155.contigs.RAST.CDS.1861 and unknown gene and ERR2230155.contigs.RAST.CDS.586 and unknown gene and ERR2230155.contigs.RAST.CDS.1774 and ERR2230155.contigs.RAST.CDS.2081 and ERR2230155.contigs.RAST.CDS.2212 and ERR2230155.contigs.RAST.CDS.775

4. RNA transcription (rtranscription)
   -> RNA transcription  (cytosol)
   Genes: ERR2230155.contigs.RAST.CDS.1761 and (ERR2230155.contigs.RAST.CDS.3243 or ERR2230155.contigs.RAST.CDS.2966) and unknown genes and ERR2230155.contigs.RAST.CDS.1949 and ERR2230155.contigs.RAST.CDS.1825 and unknown gene and ERR2230155.contigs.RAST.CDS.2276 and ERR2230155.contigs.RAST.CDS.2362 and ERR2230155.contigs.RAST.CDS.1824 and unknown gene and ERR2230155.contigs.RAST.CDS.3708 and ERR2230155.contigs.RAST.CDS.2285

Boundary reactions, cytosol, leaves the system: 4-Hydroxy-benzyl alcohol; 5-deoxyribose; Biotin.

Boundary reactions, cytosol, both ways: 4,5-dihydroxy-2,3-pentanedione; Produced biomass; Peptidoglycan polymer (n-1 subunits).

Boundary reactions, extracellular space, both ways: meso-2,6-Diaminoheptanedioate; L-cysteate(1-); Acetate; N-acetyl-D-glucosamine; Adenosylcobalamin; L-alanine; L-alanyl-L-aspartate; L-alanyl-L-glutamine; L-alanyl-L-glutamate; L-alanylglycine; L-alanyl-L-histidine; L-alanyl-L-leucine; L-alanyl-L-threonine; L-arabinose; Arabinotriose; Arbutin; Biotin; Butyrate; butanesulfonate; calcium(2+); Cob(I)alamin; Cob(II)alamin; Cadmium; cellobiose; L-cysteinylglycine; Chloride; Carbon dioxide; Co2+; Cu2+; laurate; Dextrin; 2-deoxy-D-ribose; ethanesulfonate; Fe2+; Fe3+; Folate; Formate; D-Fructose; D-Galactose; galactitol; D-Glucosamine; D-glucose; L-glutamate; Glycyl-L-asparagine; Glycyl-L-aspartate; Gly-Cys; Glycyl-L-glutamine; Glycyl-L-glutamate; Glycylleucine; Glycyl-L-methionine; Glycylphenylalanine; Glycylproline; Glycyl-L-tyrosine; proton; Water; hexanesulfonate; Hg2+; L-histidine; Hypoxanthine; Chicory inulin; Isethionic acid; potassium; D-lactate; L-lactate; L-leucine; linoleate; gamma-linolenate; Maltose; Maltohexaose; maltotriose; D-Mannose; Melibiose; L-methionine; L-methionyl-L-alanine; magnesium; Mn2+; D-Mannitol; 3-(n-Morpholino)Propanesulfonic Acid; Menaquinone 7; methanesulfonate; Sodium; Ammonium; O2; octadecanoate (n-C18:0); Lead; L-phenylalanine; Protoheme; hydrogenphosphate; L-proline; Putrescine; Ubiquinone-8; Raffinose; D-ribose; Riboflavin; Salicin; D-glucitol; L-serine; Siroheme; sulfate; Spermidine; starch, structure 1 (1,6-{7[1,4-Glc], 4[1,4-Glc]}); starch, structure 2 (1,6-{2[1,4-Glc], [1,4-Glc]}); Stachyose; Succinate; Sucrose; sulfoacetate; Taurine; Thiamin; Trehalose; thiosulfate(2-); tetradecanoate (n-C14:0); L-tyrosine; uracil; Xanthine; aldehydo-D-xylose; Oat spelt xylan; Zinc.